Pyridoxal 5'-phosphate salvage in Marinobacter antarcticus

Class: Cofactor metabolism. Proteins placed by automatic annotation (unreviewed entries).

Sub-pathway: pyridoxal 5'-phosphate from pyridoxine 5'-phosphate
Step 1 of 1: pyridoxal 5'-phosphate synthase (EC 1.4.3.5). Genes: pdxH (SAMN05216369_0414, A0A1M6PPJ4)
  pyridoxine 5'-phosphate + O2 = pyridoxal 5'-phosphate + H2O2 [RHEA:15149]
  pyridoxamine 5'-phosphate + O2 + H2O = pyridoxal 5'-phosphate + H2O2 + NH4(+) [RHEA:15817]
